A KEGG organism pathway
Organism: Cyanistes caeruleus (blue tit) (Eukaryotes > Animals > Birds > Passeriformes)
Derived from the reference map by orthology, which does not show that the pathway is active here.

Reaction sequence 1:
Step 1: D-Galactose <=> alpha-D-Galactose (R10619, EC 5.1.3.3). Catalysed by aldose 1-epimerase: GALM (111926567).
Step 2: alpha-D-Galactose => alpha-D-Galactose 1-phosphate. ATP + alpha-D-Galactose <=> ADP + alpha-D-Galactose 1-phosphate (R01092, EC 2.7.1.6). Catalysed by galactokinase: GALK1 (111937545).
Step 3: alpha-D-Galactose 1-phosphate + UDP-glucose <=> UDP-alpha-D-galactose + D-Glucose 1-phosphate. UDP-glucose + alpha-D-Galactose 1-phosphate <=> D-Glucose 1-phosphate + UDP-alpha-D-galactose (R00955, EC 2.7.7.12). Catalysed by UDPglucose--hexose-1-phosphate uridylyltransferase: GALT (111941112).
Step 4: UDP-alpha-D-galactose <=> UDP-glucose. UDP-glucose <=> UDP-alpha-D-galactose (R00291, EC 5.1.3.2). Catalysed by UDP-glucose 4-epimerase: GALE (111939200).

Further reactions:
- D-Galactose <=> Galactitol. D-Galactose + NADH + H+ <=> Galactitol + NAD+ (R01093, EC 1.1.1.21). Catalysed by aldehyde reductase: 111928118, 111928140, 111928150, 111928163.
- D-Tagatose 6-phosphate <=> D-Tagatose 1,6-bisphosphate. D-Tagatose 6-phosphate + ATP <=> D-Tagatose 1,6-bisphosphate + ADP (R03236, EC 2.7.1.11). Catalysed by 6-phosphofructokinase 1: PFKP (111924068), PFKL (111941974), PFKM (111940514).
- D-Tagatose 6-phosphate <=> D-Tagatose 1,6-bisphosphate. CTP + D-Tagatose 6-phosphate <=> CDP + D-Tagatose 1,6-bisphosphate (R03237, EC 2.7.1.11). Catalysed by 6-phosphofructokinase 1: PFKP, PFKL, PFKM.
- D-Tagatose 6-phosphate <=> D-Tagatose 1,6-bisphosphate. UTP + D-Tagatose 6-phosphate <=> UDP + D-Tagatose 1,6-bisphosphate (R03238, EC 2.7.1.11). Catalysed by 6-phosphofructokinase 1: PFKP, PFKL, PFKM.
- D-Tagatose 6-phosphate <=> D-Tagatose 1,6-bisphosphate. ITP + D-Tagatose 6-phosphate <=> IDP + D-Tagatose 1,6-bisphosphate (R03239, EC 2.7.1.11). Catalysed by 6-phosphofructokinase 1: PFKP, PFKL, PFKM.
- D-Galactose <=> Galactitol. D-Galactose + NADPH + H+ <=> Galactitol + NADP+ (R01095, EC 1.1.1.21). Catalysed by aldehyde reductase: 111928118, 111928140, 111928150, 111928163.
- UDP-alpha-D-galactose => Lactose. UDP-alpha-D-galactose + D-Glucose <=> UDP + Lactose (R00503, EC 2.4.1.22). Catalysed by beta-1,4-galactosyltransferase 1: B4GALT1 (111941228); beta-1,4-galactosyltransferase 2: B4GALT2 (111933140).
- Lactose => alpha-D-Glucose + D-Galactose. Lactose + H2O <=> alpha-D-Glucose + D-Galactose (R01678, EC 3.2.1.108, 3.2.1.23). Catalysed by lactase-phlorizin hydrolase: LCT (111932317); beta-galactosidase: GLB1 (111923566).
- alpha-D-Glucose <=> alpha-D-Glucose 6-phosphate. ATP + alpha-D-Glucose <=> ADP + alpha-D-Glucose 6-phosphate (R01786, EC 2.7.1.1, 2.7.1.2). Catalysed by hexokinase: 111931491, HK1 (111931492), HK3 (111935460), 111938897; glucokinase: GCK (111938902).
- alpha-D-Glucose 6-phosphate <=> alpha-D-Glucose. alpha-D-Glucose 6-phosphate + H2O <=> alpha-D-Glucose + Orthophosphate (R01788, EC 3.1.3.9). Catalysed by glucose-6-phosphatase: G6PC2 (111932120), G6PC3 (111940090), G6PC1 (111940133).
- alpha-D-Galactosyl-(1->3)-1D-myo-inositol <=> D-Galactose + myo-Inositol. alpha-D-Galactosyl-(1->3)-1D-myo-inositol + H2O <=> myo-Inositol + D-Galactose (R01194, EC 3.2.1.22). Catalysed by alpha-galactosidase: GLA (111929403).
- Raffinose => Sucrose. Raffinose + H2O <=> D-Galactose + Sucrose (R01103, EC 3.2.1.22). Catalysed by alpha-galactosidase: GLA.
- Sucrose => D-Glucose + D-Fructose. Sucrose + H2O <=> D-Fructose + D-Glucose (R00801, EC 3.2.1.20). Catalysed by alpha-glucosidase: 111923018; maltase-glucoamylase: 111943230, 111933809, SI (111933810); lysosomal alpha-glucosidase: GAA (111944974), 111936077; neutral alpha-glucosidase C: GANC (111930234).
- Melibiose => D-Galactose + D-Glucose. Melibiose + H2O <=> D-Galactose + D-Glucose (R01101, EC 3.2.1.22). Catalysed by alpha-galactosidase: GLA.
- Stachyose => D-Galactose + Raffinose. Stachyose + H2O <=> Raffinose + D-Galactose (R03634, EC 3.2.1.22). Catalysed by alpha-galactosidase: GLA.
- D-Gal alpha 1->6D-Gal alpha 1->6D-Glucose => Melibiose + D-Galactose. D-Gal alpha 1->6D-Gal alpha 1->6D-Glucose + H2O <=> D-Galactose + Melibiose (R05549, EC 3.2.1.22). Catalysed by alpha-galactosidase: GLA.
- D-Glucose 1-phosphate <=> UDP-glucose. UTP + D-Glucose 1-phosphate <=> Diphosphate + UDP-glucose (R00289, EC 2.7.7.9). Catalysed by UTP--glucose-1-phosphate uridylyltransferase: UGP2 (111926536).
- D-Glucose 1-phosphate <=> alpha-D-Glucose 6-phosphate (R00959, EC 5.4.2.2). Catalysed by phosphoglucomutase: PGM1 (111932973); phosphoglucomutase / phosphopentomutase: PGM2 (111928110).
- 3-beta-D-Galactosyl-sn-glycerol <=> Glycerol + D-Galactose. 3-beta-D-Galactosyl-sn-glycerol + H2O <=> D-Galactose + Glycerol (R01104, EC 3.2.1.22). Catalysed by alpha-galactosidase: GLA.
- Epimelibiose <=> D-Mannose + D-Galactose. Epimelibiose + H2O <=> D-Mannose + D-Galactose (R01329, EC 3.2.1.22). Catalysed by alpha-galactosidase: GLA.
- Melibiitol <=> D-Sorbitol + D-Galactose. Melibiitol + H2O <=> D-Sorbitol + D-Galactose (R02926, EC 3.2.1.22). Catalysed by alpha-galactosidase: GLA.

This pathway is Galactose metabolism - Cyanistes caeruleus (blue tit).
KEGG pathway ccae00052
Class: Metabolism > Carbohydrate metabolism

Modules complete in this genome:
- Galactose degradation, Leloir pathway, galactose => alpha-D-glucose-1P (M00632)
- UDP-Gal biosynthesis, Gal => UDP-Gal (M00554)
